Organism: Lacipirellula limnantheis. Proteins placed by automatic annotation (unreviewed entries).

Sub-pathway: D-glyceraldehyde 3-phosphate and beta-D-fructose 6-phosphate from D-ribose 5-phosphate and D-xylulose 5-phosphate (non-oxidative stage)
Step 2 of 3: transaldolase (EC 2.2.1.2). Genes: tal (I41_10870, A0A517TU82)
  D-sedoheptulose 7-phosphate + D-glyceraldehyde 3-phosphate = D-erythrose 4-phosphate + beta-D-fructose 6-phosphate [RHEA:17053]

Sub-pathway: D-ribulose 5-phosphate from D-glucose 6-phosphate (oxidative stage)
Step 1 of 3: glucose-6-phosphate dehydrogenase (NADP(+)) (EC 1.1.1.49); glucose-6-phosphate dehydrogenase [NAD(P)(+)] (EC 1.1.1.363). Genes: zwf_1 (I41_33110, A0A517U0F6), zwf_2 (I41_41980, A0A517U2Z3)
  D-glucose 6-phosphate + NADP(+) = 6-phospho-D-glucono-1,5-lactone + NADPH + H(+) [RHEA:15841]
Step 3 of 3: phosphogluconate dehydrogenase (NADP(+)-dependent, decarboxylating) (EC 1.1.1.44). Genes: gndA_2 (I41_41970, A0A517U2Z5)
  6-phospho-D-gluconate + NADP(+) = D-ribulose 5-phosphate + CO2 + NADPH [RHEA:10116]

Pathway: pentose phosphate pathway (carbohydrate degradation) in Lacipirellula limnantheis.
